Thiamine diphosphate biosynthesis in Tenacibaculum lutimaris

Class: Cofactor biosynthesis. Proteins placed by automatic annotation (unreviewed entries).

Sub-pathway: thiamine phosphate from 4-amino-2-methyl-5-diphosphomethylpyrimidine and 4-methyl-5-(2-phosphoethyl)-thiazole
Step 1 of 1: thiamine phosphate synthase (EC 2.5.1.3). Genes: thiE (C8N26_1303, A0A420E3L6)
  2-(2-carboxy-4-methylthiazol-5-yl)ethyl phosphate + 4-amino-2-methyl-5-(diphosphooxymethyl)pyrimidine + 2 H(+) = thiamine phosphate + CO2 + diphosphate [RHEA:47848]
  2-[(2R,5Z)-2-carboxy-4-methylthiazol-5(2H)-ylidene]ethyl phosphate + 4-amino-2-methyl-5-(diphosphooxymethyl)pyrimidine + 2 H(+) = thiamine phosphate + CO2 + diphosphate [RHEA:47844]
  4-methyl-5-(2-phosphooxyethyl)-thiazole + 4-amino-2-methyl-5-(diphosphooxymethyl)pyrimidine + H(+) = thiamine phosphate + diphosphate [RHEA:22328]

Sub-pathway: thiamine diphosphate from thiamine phosphate
Step 1 of 1: thiamine-phosphate kinase (EC 2.7.4.16). Genes: thiL (C8N26_0800, A0A420E250)
  thiamine phosphate + ATP = thiamine diphosphate + ADP [RHEA:15913]

Not placed at a step:
Member: phosphomethylpyrimidine synthase (EC 4.1.99.17). Genes: thiC (C8N26_1300, A0A420E413)
  5-amino-1-(5-phospho-beta-D-ribosyl)imidazole + S-adenosyl-L-methionine = 4-amino-2-methyl-5-(phosphooxymethyl)pyrimidine + CO + 5'-deoxyadenosine + formate + L-methionine + 3 H(+) [RHEA:24840]
Member: thiazole synthase (EC 2.8.1.10). Genes: thiG (C8N26_1304, A0A420E3B3)
  [ThiS sulfur-carrier protein]-C-terminal-Gly-aminoethanethioate + 2-iminoacetate + 1-deoxy-D-xylulose 5-phosphate = [ThiS sulfur-carrier protein]-C-terminal Gly-Gly + 2-[(2R,5Z)-2-carboxy-4-methylthiazol-5(2H)-ylidene]ethyl phosphate + 2 H2O + H(+) [RHEA:26297]
